Peptidyl-diphthamide biosynthesis in Fonticula alba

Class: Protein modification. Proteins placed by automatic annotation (unreviewed entries).

Member: 2-(3-amino-3-carboxypropyl)histidine synthase (EC 2.5.1.108). Genes: H696_02410 (A0A058ZAP3)
  L-histidyl-[translation elongation factor 2] + S-adenosyl-L-methionine = 2-[(3S)-amino-3-carboxypropyl]-L-histidyl-[translation elongation factor 2] + S-methyl-5'-thioadenosine + H(+) [RHEA:36783]
Member: diphthine methyl ester synthase (EC 2.1.1.314). Genes: H696_03869 (A0A058Z5B2)
  2-[(3S)-amino-3-carboxypropyl]-L-histidyl-[translation elongation factor 2] + 4 S-adenosyl-L-methionine = diphthine methyl ester-[translation elongation factor 2] + 4 S-adenosyl-L-homocysteine + 3 H(+) [RHEA:42652]
Other members. Genes: H696_01944 (A0A058ZAP9)
